Carbohydrate-active enzymes of one genome, by CAZy family (locus or protein name [GenBank protein]).
Glycoside Hydrolases (GH) in 42 proteins; GlycosylTransferases (GT) in 48 proteins; Carbohydrate Esterases (CE) in 5 proteins; Carbohydrate-Binding Modules (CBM) in 8 proteins

GH1 (4): HVZ69_00210 [QMC62370.1]; HVZ69_18290 (BglA) [QMC65636.1]; HVZ69_22855 (BglB) [QMC66473.1]; HVZ69_05475 (AscB) [QMC63328.1]
GH3 (2): HVZ69_08150 (BglX) [QMC63811.1]; HVZ69_10500 (NagZ) [QMC64226.1]
GH4 (2): HVZ69_13150 (CelF) [QMC64705.1]; HVZ69_00110 [QMC62352.1]
GH8 (1): HVZ69_21600 (BcsZ) [QMC66246.1]
GH13 (3): HVZ69_14040 (AmyA) [QMC64870.1]; HVZ69_02765 (TreC) [QMC62838.1]; HVZ69_21830 (MalS) [QMC66291.1]
GH19 (2): HVZ69_15800 [QMC65200.1]; HVZ69_06930 [QMC63590.1]
GH23 (5): HVZ69_06235 (MltF) [QMC63462.1]; HVZ69_10780 (EmtA) [QMC64277.1]; HVZ69_03660 (SltY) [QMC62992.1]; HVZ69_18595 (MltC) [QMC66654.1]; HVZ69_12760 [QMC64635.1]
GH23+CBM50+CBM50 (1): HVZ69_04875 (MltD) [QMC63216.1]
GH24 (4): HVZ69_08980 [QMC66569.1]; HVZ69_01725 (RrrD) [QMC62646.1]; HVZ69_09535 [QMC64049.1]; HVZ69_03340 [QMC62940.1]
GH25 (1): HVZ69_08345 [QMC66559.1]
GH31 (1): HVZ69_00260 (YicI) [QMC62378.1]
GH37 (2): HVZ69_21530 (TreF) [QMC66232.1]; HVZ69_10795 [QMC64280.1]
GH38 (1): HVZ69_16015 (MngB) [QMC65234.1]
GH73 (1): HVZ69_10380 (FlgJ) [QMC64203.1]
GH77 (1): HVZ69_20845 (MalQ) [QMC66107.1]
GH102 (1): HVZ69_04965 (MltA) [QMC63230.1]
GH103 (1): HVZ69_05525 (MltB) [QMC63338.1]
GH127 (1): HVZ69_21905 [QMC66306.1]
GH186 (2): HVZ69_10220 (MdoG) [QMC66582.1]; HVZ69_12065 [QMC64510.1]
GHnc (2): HVZ69_21825 [QMC66290.1]; HVZ69_10455 (YceG) [QMC64218.1]
GT2 (12): HVZ69_15255 (ArnC) [QMC65100.1]; HVZ69_22065 [QMC66335.1]; HVZ69_08545 (WcaA) [QMC63881.1]; HVZ69_14065 (BcsA) [QMC64875.1]; HVZ69_21610 (BcsA) [QMC66248.1]; HVZ69_08565 (WcaE) [QMC63885.1]; HVZ69_17700 [QMC66645.1]; HVZ69_21200 [QMC66172.1]; HVZ69_08650 [QMC63901.1]; HVZ69_08690 [QMC63909.1]; HVZ69_10225 (MdoH) [QMC64176.1]; HVZ69_09905 (PgaC) [QMC64120.1]
GT2+GT2 (1): HVZ69_17720 [QMC65531.1]
GT4 (8): HVZ69_00530 (WaaB) [QMC62429.1]; HVZ69_08590 (WcaI) [QMC63889.1]; HVZ69_09845 [QMC64110.1]; HVZ69_00515 (RfaG) [QMC62426.1]; HVZ69_00555 [QMC62434.1]; HVZ69_08660 [QMC63903.1]; HVZ69_08555 (WcaC) [QMC63883.1]; HVZ69_08620 (WcaL) [QMC63895.1]
GT5 (1): HVZ69_20950 (GlgA) [QMC66125.1]
GT8 (2): HVZ69_00535 (WaaO) [QMC62430.1]; HVZ69_00540 (RfaJ) [QMC62431.1]
GT9 (4): HVZ69_00510 (RfaQ) [QMC62425.1]; HVZ69_00525 [QMC62428.1]; HVZ69_00570 (RfaF) [QMC62437.1]; HVZ69_00565 (RfaC) [QMC62436.1]
GT19 (1): HVZ69_04710 (LpxB) [QMC63191.1]
GT20 (1): HVZ69_14220 (OtsA) [QMC64906.1]
GT26 (1): HVZ69_22500 (RffM) [QMC66410.1]
GT28 (1): HVZ69_04260 (MurG) [QMC63104.1]
GT30 (1): HVZ69_00505 (WaaA) [QMC62424.1]
GT35 (2): HVZ69_20850 (MalP) [QMC66108.1]; HVZ69_20945 (GlgP) [QMC66124.1]
GT51 (4): HVZ69_20730 (MrcA) [QMC66084.1]; HVZ69_19895 (MtgA) [QMC65931.1]; HVZ69_04545 (MrcB) [QMC63161.1]; HVZ69_06590 (PbpC) [QMC63529.1]
GT56 (1): HVZ69_22510 (RffT) [QMC66412.1]
GT73 (1): HVZ69_00550 (WaaZ) [QMC62433.1]
GT83 (1): HVZ69_15270 (ArnT) [QMC66626.1]
GT107+GT107 (1): HVZ69_17690 [QMC65526.1]
GT119 (2): HVZ69_04255 (FtsW) [QMC63103.1]; HVZ69_16545 (MrdB) [QMC65322.1]
GT120 (1): HVZ69_22505 (WzyE) [QMC66411.1]
GT121 (1): HVZ69_00560 (RfaL) [QMC62435.1]
GTnc (1): HVZ69_18010 (NrfB) [QMC65585.1]
CE4+GH153 (1): HVZ69_09910 (PgaB) [QMC64121.1]
CE8 (1): HVZ69_15770 [QMC65194.1]
CE9 (2): HVZ69_02935 (NagA) [QMC62869.1]; HVZ69_16370 (NagA) [QMC65297.1]
CE11 (1): HVZ69_04290 (LpxC) [QMC63110.1]
CBM34+GH13 (1): HVZ69_17225 (MalZ) [QMC65452.1]
CBM48+GH13 (2): HVZ69_20965 (GlgB) [QMC66128.1]; HVZ69_20960 (GlgX) [QMC66127.1]
CBM50 (4): HVZ69_05720 (KbP) [QMC63372.1]; HVZ69_05230 (NlpD) [QMC63280.1]; HVZ69_18145 [QMC65609.1]; HVZ69_13715 (MepM) [QMC64811.1]

The entry described above is Escherichia fergusonii RHB38-C07.